Phenylalanine, tyrosine and tryptophan biosynthesis - Amaranthus tricolor (tampala)
KEGG pathway atri00400
Organism: Amaranthus tricolor (tampala) (Eukaryotes > Plants > Eudicots > Amaranth family)
The steps and any description are KEGG's general ones. This genome's genes are matched to them by orthology.
Class: Metabolism > Amino acid metabolism

## Shikimate pathway, phosphoenolpyruvate + erythrose-4P => chorismate (module M00022, complete in this genome)
1) Phosphoenolpyruvate + D-Erythrose 4-phosphate => 2-Dehydro-3-deoxy-D-arabino-heptonate 7-phosphate. Phosphoenolpyruvate + D-Erythrose 4-phosphate + H2O <=> 2-Dehydro-3-deoxy-D-arabino-heptonate 7-phosphate + Orthophosphate (R01826, EC 2.5.1.54). Catalysed by 3-deoxy-7-phosphoheptulonate synthase: 130806317, 130811251, 130800095.
2) 2-Dehydro-3-deoxy-D-arabino-heptonate 7-phosphate => 3-Dehydroquinate. 2-Dehydro-3-deoxy-D-arabino-heptonate 7-phosphate <=> 3-Dehydroquinate + Orthophosphate (R03083, EC 4.2.3.4). Catalysed by 3-dehydroquinate synthase: 130823893.
3) 3-Dehydroquinate <=> 3-Dehydroshikimate. 3-Dehydroquinate <=> 3-Dehydroshikimate + H2O (R03084, EC 4.2.1.10). Catalysed by 3-dehydroquinate dehydratase / shikimate dehydrogenase: 130810525.
4) 3-Dehydroshikimate <=> Shikimate. Shikimate + NADP+ <=> 3-Dehydroshikimate + NADPH + H+ (R02413, EC 1.1.1.25). Catalysed by 3-dehydroquinate dehydratase / shikimate dehydrogenase: 130810525.
5) Shikimate => Shikimate 3-phosphate. ATP + Shikimate <=> ADP + Shikimate 3-phosphate (R02412, EC 2.7.1.71). Catalysed by shikimate kinase: 130807933.
6) Shikimate 3-phosphate <=> 5-O-(1-Carboxyvinyl)-3-phosphoshikimate. Phosphoenolpyruvate + Shikimate 3-phosphate <=> Orthophosphate + 5-O-(1-Carboxyvinyl)-3-phosphoshikimate (R03460, EC 2.5.1.19). Catalysed by 3-phosphoshikimate 1-carboxyvinyltransferase: 130811495.
7) 5-O-(1-Carboxyvinyl)-3-phosphoshikimate => Chorismate. 5-O-(1-Carboxyvinyl)-3-phosphoshikimate <=> Chorismate + Orthophosphate (R01714, EC 4.2.3.5). Catalysed by chorismate synthase: 130828258.

## Tryptophan biosynthesis, chorismate => tryptophan (module M00023, complete in this genome)
1) Chorismate => Anthranilate. Chorismate + Ammonia <=> Anthranilate + Pyruvate + H2O (R00985, EC 4.1.3.27). Catalysed by anthranilate synthase component I: 130826853, 130814267, 130814271; anthranilate synthase component II: 130826005, 130814584. Alternatively: Chorismate + L-Glutamine <=> Anthranilate + Pyruvate + L-Glutamate (R00986, EC 4.1.3.27). Catalysed by anthranilate synthase component I: 130826853, 130814267, 130814271; anthranilate synthase component II: 130826005, 130814584.
2) Anthranilate <=> N-(5-Phospho-D-ribosyl)anthranilate. N-(5-Phospho-D-ribosyl)anthranilate + Diphosphate <=> Anthranilate + 5-Phospho-alpha-D-ribose 1-diphosphate (R01073, EC 2.4.2.18). Catalysed by anthranilate phosphoribosyltransferase: 130797630, 130800149.
3) N-(5-Phospho-D-ribosyl)anthranilate <=> 1-(2-Carboxyphenylamino)-1-deoxy-D-ribulose 5-phosphate (R03509, EC 5.3.1.24). Catalysed by phosphoribosylanthranilate isomerase: 130807032, 130799901.
4) 1-(2-Carboxyphenylamino)-1-deoxy-D-ribulose 5-phosphate <=> Indoleglycerol phosphate. 1-(2-Carboxyphenylamino)-1-deoxy-D-ribulose 5-phosphate <=> Indoleglycerol phosphate + CO2 + H2O (R03508, EC 4.1.1.48). Catalysed by indole-3-glycerol phosphate synthase: 130802311, 130802875.
5) Indoleglycerol phosphate <=> L-Tryptophan. L-Serine + Indoleglycerol phosphate <=> L-Tryptophan + D-Glyceraldehyde 3-phosphate + H2O (R02722, EC 4.2.1.20). Catalysed by tryptophan synthase alpha chain: 130798562, 130800258; tryptophan synthase beta chain: 130808191, 130814637, 130815758; tryptophan synthase beta chain: 130803483.

## Phenylalanine biosynthesis, chorismate => arogenate => phenylalanine (module M00910, complete in this genome)
1) Chorismate <=> Prephenate (R01715, EC 5.4.99.5). Catalysed by chorismate mutase: 130801887, 130802822, 130804285.
2) Prephenate => L-Arogenate. Oxaloacetate + L-Arogenate <=> L-Aspartate + Prephenate (R01731, EC 2.6.1.78). Catalysed by bifunctional aspartate aminotransferase and glutamate/aspartate-prephenate aminotransferase: 130818043. Alternatively: L-Arogenate + 2-Oxoglutarate <=> Prephenate + L-Glutamate (R07276, EC 2.6.1.79). Catalysed by bifunctional aspartate aminotransferase and glutamate/aspartate-prephenate aminotransferase: 130818043.
3) L-Arogenate => L-Phenylalanine. L-Arogenate <=> L-Phenylalanine + H2O + CO2 (R00691, EC 4.2.1.51, 4.2.1.91). Catalysed by arogenate/prephenate dehydratase: 130805392, 130806018, 130806536, 130821486, 130806816, 130823758.

## Phenylalanine biosynthesis, chorismate => phenylpyruvate => phenylalanine (module M00024, partly present)
1) Chorismate <=> Prephenate. Reaction R01715 (130801887, 130802822, 130804285), as in step 1 of module M00910.
2) Prephenate => Phenylpyruvate. Prephenate <=> Phenylpyruvate + H2O + CO2 (R01373, EC 4.2.1.51, 4.2.1.91). Catalysed by arogenate/prephenate dehydratase: 130805392, 130806018, 130806536, 130821486, 130806816, 130823758.
3) Phenylpyruvate <=> L-Phenylalanine. L-Phenylalanine + 2-Oxoglutarate <=> Phenylpyruvate + L-Glutamate (R00694, EC 2.6.1.1, 2.6.1.5, 2.6.1.9). Catalysed by aspartate aminotransferase, chloroplastic: 130804649; tyrosine aminotransferase: 130821414, 130809475, 130801494; histidinol-phosphate aminotransferase: 130810473; aspartate aminotransferase, cytoplasmic: 130802846, 130814968; aspartate aminotransferase, mitochondrial: 130806227; bifunctional aspartate aminotransferase and glutamate/aspartate-prephenate aminotransferase: 130818043.

## Further reactions
- 3-(4-Hydroxyphenyl)pyruvate <=> L-Tyrosine. L-Tyrosine + 2-Oxoglutarate <=> 3-(4-Hydroxyphenyl)pyruvate + L-Glutamate (R00734, EC 2.6.1.1, 2.6.1.5, 2.6.1.9). Catalysed by aspartate aminotransferase, chloroplastic: 130804649; tyrosine aminotransferase: 130821414, 130809475, 130801494; histidinol-phosphate aminotransferase: 130810473; aspartate aminotransferase, cytoplasmic: 130802846, 130814968; aspartate aminotransferase, mitochondrial: 130806227; bifunctional aspartate aminotransferase and glutamate/aspartate-prephenate aminotransferase: 130818043.
- L-Arogenate => L-Tyrosine. L-Arogenate + NADP+ <=> L-Tyrosine + CO2 + NADPH + H+ (R00733, EC 1.3.1.78). Catalysed by arogenate dehydrogenase (NADP+), plant: 130828225, 130815986, 130815987.
- Indoleglycerol phosphate <=> Indole. Indoleglycerol phosphate <=> Indole + D-Glyceraldehyde 3-phosphate (R02340, EC 4.2.1.20). Catalysed by tryptophan synthase alpha chain: 130798562, 130800258; tryptophan synthase beta chain: 130808191, 130814637, 130815758; tryptophan synthase beta chain: 130803483.
- Indole => L-Tryptophan. L-Serine + Indole <=> L-Tryptophan + H2O (R00674, EC 4.2.1.20). Catalysed by tryptophan synthase alpha chain: 130798562, 130800258; tryptophan synthase beta chain: 130808191, 130814637, 130815758; tryptophan synthase beta chain: 130803483.

## Modules complete in this genome
- Shikimate pathway, phosphoenolpyruvate + erythrose-4P => chorismate (M00022)
- Tryptophan biosynthesis, chorismate => tryptophan (M00023)
- Tyrosine biosynthesis, chorismate => arogenate => tyrosine (M00040)
- Phenylalanine biosynthesis, chorismate => arogenate => phenylalanine (M00910)
